Organism: Ziziphus jujuba
Source: PlantRegMap
Method: promoter motif matches that lie in conserved elements or pass the FunTFBS conservation filter

Targets with a functional binding site (FunTFBS) (135):
LOC107403314, LOC107403470, LOC107403602, LOC107404193, LOC107404315, LOC107404625, LOC107404717, LOC107405250, LOC107405398, LOC107405573, LOC107405577, LOC107406257, LOC107406907, LOC107407000, LOC107407001, LOC107407362, LOC107407473, LOC107408013, LOC107410266, LOC107411014, LOC107411178, LOC107411766, LOC107411883, LOC107412610, LOC107412947,
LOC107413196, LOC107413423, LOC107413448, LOC107413638, LOC107413968, LOC107413979, LOC107414013, LOC107414014, LOC107414151, LOC107414154, LOC107414179, LOC107414598, LOC107414633, LOC107414662, LOC107414998, LOC107415058, LOC107415178, LOC107415297, LOC107415489, LOC107416292, LOC107416554, LOC107416736, LOC107416999, LOC107417521, LOC107417964,
LOC107418033, LOC107418041, LOC107418252, LOC107418414, LOC107418530, LOC107419162, LOC107419173, LOC107419218, LOC107419283, LOC107419376, LOC107419594, LOC107419839, LOC107420000, LOC107420039, LOC107420220, LOC107420228, LOC107420255, LOC107420419, LOC107420781, LOC107421307, LOC107421867, LOC107422380, LOC107422675, LOC107422676, LOC107423166,
LOC107423172, LOC107423224, LOC107423325, LOC107423392, LOC107423464, LOC107423584, LOC107423741, LOC107423791, LOC107423880, LOC107423993, LOC107424020, LOC107424140, LOC107424384, LOC107425027, LOC107425168, LOC107425312, LOC107425486, LOC107425884, LOC107425989, LOC107426003, LOC107426013, LOC107426143, LOC107426548, LOC107426600, LOC107426644,
LOC107426778, LOC107426786, LOC107426850, LOC107427085, LOC107427211, LOC107427739, LOC107427741, LOC107429473, LOC107430280, LOC107430632, LOC107430869, LOC107431037, LOC107431507, LOC107431765, LOC107431821, LOC107431890, LOC107432184, LOC107432301, LOC107432376, LOC107432817, LOC107432976, LOC107433046, LOC107433165, LOC107433269, LOC107433577,
LOC107433593, LOC107433685, LOC107433876, LOC107434220, LOC107434236, LOC107434608, LOC107434884, LOC107434950, LOC107435566, LOC107435757

Targets with a motif in a conserved element (316):
LOC107430812, LOC107426740, LOC107410284, LOC107432195, LOC107422100, LOC107404842, LOC107411013, LOC107406524, LOC107428711, LOC107421070, LOC107427479, LOC107427248, LOC107404222, LOC107419965, LOC107435148, LOC107431119, LOC107423141, LOC107428853, LOC107428630, LOC107427049, LOC107420999, LOC107407479, LOC107431390, LOC107427331, LOC107406401,
LOC107412713, LOC107431767, LOC107419901, LOC107417913, LOC107414235, LOC107405323, LOC107421102, LOC107434385, LOC107406805, LOC107426267, LOC107426983, LOC107428090, LOC107435968, LOC107430212, LOC107422341, LOC107426149, LOC107431204, LOC107405905, LOC107412752, LOC107413930, LOC107432022, LOC107430840, LOC107417565, LOC107425781, LOC107430803,
LOC107410562, LOC107432688, LOC107420807, LOC107416181, LOC107431965, LOC107416248, LOC107429394, LOC107405691, LOC107426233, LOC107416516, LOC107416012, LOC107426206, LOC107414567, LOC107430387, LOC107425929, LOC107420053, LOC107416559, LOC107432788, LOC107423713, LOC107426569, LOC107405286, LOC107419004, LOC107404515, LOC107414023, LOC107404304,
LOC107419012, LOC107429148, LOC107404779, LOC107422093, LOC107433221, LOC107407995, LOC107421599, LOC107429138, LOC107432355, LOC107405038, LOC107434956, LOC107413755, LOC107415073, LOC107434086, LOC107432648, LOC107432940, LOC107403743, LOC107415706, LOC107421995, LOC107410844, LOC107426766, LOC107425830, LOC107412774, LOC107405110, LOC107421201,
LOC107416597, LOC107417243, LOC107416040, LOC107419698, LOC107404242, LOC107432655, LOC107421690, LOC107434626, LOC107417062, LOC107418971, LOC107405584, LOC107432609, LOC107429892, LOC107429422, LOC107416337, LOC107413529, LOC107414612, LOC107427483, LOC107410828, LOC107410839, LOC107424335, LOC107426553, LOC107407365, LOC107429277, LOC107413660,
LOC107426017, LOC107429368, LOC107434244, LOC107423833, LOC107426162, LOC107431075, LOC107412707, LOC107425980, LOC107418172, TRNAH-GUG, LOC107403731, LOC107424725, LOC107421684, LOC107428003, LOC107429065, LOC107432392, LOC107419894, LOC107425382, LOC107426584, LOC107423308, LOC107410845, LOC107430964, LOC107411034, LOC107417989, LOC107421692,
LOC107405310, LOC107405583, LOC107422590, LOC107432330, LOC107419936, LOC107424510, LOC107411011, LOC107431688, LOC107435648, LOC107404749, LOC107425881, LOC107416807, LOC107408212, LOC107415576, LOC107423012, LOC107432943, LOC107405613, LOC107421309, LOC107430685, LOC107415193, LOC107430937, LOC107414572, LOC107427577, LOC107421115, LOC107430873,
LOC107413346, LOC107417353, LOC107423806, LOC107432017, LOC107430408, LOC107424168, LOC107426057, LOC107432941, LOC107426146, LOC107433605, LOC107427192, LOC107414089, LOC107411864, LOC107424599, LOC107425318, LOC107425053, LOC107418798, LOC107426339, LOC107403560, LOC107424670, LOC107428606, LOC107413132, LOC107426563, LOC107412627, LOC107424836,
LOC107404980, LOC107432866, LOC107424581, LOC107415394, LOC107413136, LOC107424466, LOC107421097, LOC107407876, LOC107416963, LOC107415973, LOC107422232, LOC107418190, LOC107420761, LOC107407746, LOC107430832, LOC107410557, LOC107410225, LOC107414457, LOC107406551, LOC107418534, LOC107433847, LOC107418301, LOC107427583, LOC107423108, LOC107415566,
LOC107423343, LOC107424567, LOC107414022, LOC107413573, LOC107434077, LOC107403473, LOC107421926, LOC107421010, LOC107412530, LOC107405503, LOC107433930, LOC107430993, LOC107429914, LOC107413728, LOC107425633, LOC107424351, LOC107432189, LOC107430902, LOC107428478, LOC107420002, LOC107411166, LOC107419565, LOC107403443, LOC107425819, LOC107411191,
LOC107412816, LOC107435610, LOC107419939, LOC107413944, LOC107425198, TRNAI-AAU, LOC107411967, LOC107419070, LOC107424110, LOC107433338, LOC107426454, LOC107405375, LOC107417809, LOC107431610, LOC107424756, LOC107424276, LOC107420519, LOC107407364, LOC107410754, LOC107420521, LOC107421435, LOC107414403, LOC107434386, LOC107434209, LOC107407485,
LOC107435651, LOC107411364, LOC107423733, LOC107431084, LOC107416578, LOC107431801, LOC107422617, LOC107403364, LOC107429933, LOC107430992, LOC107412374, LOC107412423, LOC107404626, LOC107421353, LOC107407389, LOC107412780, LOC107431163, LOC107412223, LOC107423055, LOC107411193, LOC107412362, LOC107432745, LOC107412612, LOC107432048, LOC107422839,
LOC107410604, LOC107432380, LOC107429332, LOC107433746, LOC107411911, LOC107416596, LOC107426736, LOC107405058, LOC107403959, LOC107424837, LOC107420715, LOC107403892, LOC107422836, LOC107431775, LOC107433249, LOC107430516

Regulon: LOC107420002 targets
Product: bZIP transcription factor 23
